A KEGG organism pathway
Organism: Flavobacterium magnum (Prokaryotes > Bacteria > Bacteroidota > Flavobacterium)
Genes are placed on KEGG's reference pathway by orthology. The organism may not use every step.
Only part of this genome's gene assignments is listed here.

Reactions:
Itaconate <=> Itaconyl-CoA. ATP + Itaconate + CoA <=> ADP + Orthophosphate + Itaconyl-CoA (R02404, EC 6.2.1.5). Catalysed by succinyl-CoA synthetase alpha subunit: HYN48_10915; succinyl-CoA synthetase beta subunit: HYN48_09100.

The pathway described above: C5-Branched dibasic acid metabolism - Flavobacterium magnum
KEGG pathway fmg00660
Class: Metabolism > Carbohydrate metabolism
